EMBL GEMs Thermosipho atlanticus DSM 15807, a genome-scale metabolic model of Thermosipho atlanticus DSM 15807: subsystems with one or two reactions
The model file names no subsystems; reactions are grouped by the subsystem or pathway that their identifiers have in BiGG, VMH, KEGG or MetaCyc, so a group may be only a fragment of its pathway.

- 2-Oxobutanoate [extracellular space] ⇌ 2-Oxobutanoate [periplasm]. 2-oxobutanoate transport via diffusion (extracellular to periplasm), no gene assigned.
- 4-Hydroxybenzoate [extracellular space] ⇌ 4-Hydroxybenzoate [periplasm]. 4-Hydroxybenzoate transport (extracellular), no gene assigned.
Subsystem: Transport, Outer Membrane

- N-Acetyl-D-mannosamine + H2O + Phosphoenolpyruvate → N-Acetylneuraminate + Phosphate in the cytosol. N-Acetylneuraminate pyruvate-lyase (EC 2.5.1.56), no gene assigned.
Subsystem: Murein Biosynthesis

- Acetyl phosphate + H2O → Acetate + H+ + Phosphate in the cytosol. Acylphosphatase (2) (EC 3.6.1.7), encoded by WP_073072591.1.
Subsystem: Pyruvate Met

- 5-amino-1-(5-phospho-D-ribosyl)imidazole + CO2 ⇌ 5-amino-1-(5-phospho-D-ribosyl)imidazole-4-carboxylate + H+ in the cytosol. Phosphoribosylaminoimidazole carboxylase (EC 4.1.1.21), no gene assigned.
Subsystem: IMP Biosynthesis

- D-Glyceraldehyde + H+ + Nicotinamide adenine dinucleotide phosphate - reduced → Glycerol + Nicotinamide adenine dinucleotide phosphate in the cytosol. Alcohol dehydrogenase  glycerol  NADP (EC 1.1.1.72), encoded by WP_073073555.1.
Subsystem: Glycerolipid metabolism

- H2O + Nicotinamide adenine dinucleotide + Indole 3 acetaldehyde → 2 H+ + Nicotinamide adenine dinucleotide - reduced + Indole 3 acetate in the cytosol. Aldehyde dehydrogenase (indole-3-acetaldehyde, NAD) (EC 1.2.1.3), no gene assigned.
- 2-Oxoglutarate + L-Tryptophan ⇌ L-Glutamate + Indolepyruvate in the cytosol. Tryptophan transaminase (EC 2.6.1.27), encoded by WP_073072351.1.
Subsystem: Tryptophan metabolism

- Dihydroxyacetone phosphate → Methylglyoxal + Phosphate in the cytosol. Methylglyoxal synthase (EC 4.2.3.3), encoded by WP_073073091.1 (can also be spontaneous).
- H+ + Methylglyoxal + Nicotinamide adenine dinucleotide phosphate - reduced → Acetol + Nicotinamide adenine dinucleotide phosphate in the cytosol. Aldose reductase (methylglyoxal) (EC 1.1.1.-), encoded by WP_073072304.1.
Subsystem: Methylglyoxal Metabolism

- Adenosine 5'-phosphosulfate + Reduced thioredoxin → AMP + 2 H+ + Sulfite + Oxidized thioredoxin in the cytosol. Adenosine 5'-phosphosulfate reductase; (EC 1.8.4.10), no gene assigned.
- 2 Reduced glutathione + Thiosulfate ⇌ Oxidized glutathione + Hydrogen sulfide + Sulfite in the cytosol. Thiosulfate Reductase (EC 2.8.1.3), no gene assigned.
Subsystem: Sulfur metabolism

- Dethiobiotin + 2 Sulfur → Biotin + H+ + Hydrogen sulfide in the cytosol. Biotin synthase (EC 2.8.1.6), no gene assigned.
Subsystem: Coenzymes and prosthetic groups

- Hydrogen sulfide + L-Serine → L-Cysteine + H2O in the cytosol. L-cysteine (EC 4.2.1.22), encoded by WP_073071642.1.
- Glycine + H+ + Lipoylprotein → CO2 + S Aminomethyldihydrolipoylprotein in the cytosol. Glycine-cleavage complex (EC 1.4.4.2), no gene assigned.
Subsystem: Glycine, serine and threonine metabolism

- Dihydroneopterin → Glycolaldehyde + 2 Amino 4 hydroxy 6 hydroxymethyl 7 8 dihydropteridine in the cytosol. Dihydroneopterin aldolase, encoded by WP_073072771.1.
Subsystem: Folate biosynthesis

- D-Fructose 1-phosphate ⇌ Dihydroxyacetone phosphate + D-Glyceraldehyde in the cytosol. D Fructose 1 phosphate D glyceraldehyde 3 phosphate lyase (EC 4.1.2.13), encoded by WP_073070844.1.
- GTP + H+ + D-Mannose 1-phosphate → GDP-D-mannose + Diphosphate in the cytosol. Mannose 1 phosphate guanylyltransferase (EC 2.7.7.13), encoded by WP_073071810.1.
Subsystem: Fructose and mannose metabolism

- 5,6,7,8-Tetrahydrofolate + S Aminomethyldihydrolipoylprotein → 5,10-Methylenetetrahydrofolate + Ammonium + Dihydrolipolprotein in the cytosol. Glycine cleavage complex (EC 2.1.2.10), encoded by WP_073072731.1.
Subsystem: One carbon pool by folate

- Glyoxylate + H+ + Nicotinamide adenine dinucleotide - reduced → Glycolate + Nicotinamide adenine dinucleotide in the cytosol. Glycolate dehydrogenase (NAD) (EC 1.1.1.79), no gene assigned.
Subsystem: Glyoxylate Metabolism

- 1124 H2O + Glycogen (n=1500 repeat units) (glc alpha 1,4/6 glc) → 750 D-Glucose + 375 Maltose in the extracellular space. Glycogen hydrolysis by samylases, encoded by WP_073073994.1.
Subsystem: Glycogen Metabolism

- 2 H+ + Nicotinamide adenine dinucleotide - reduced + Hydroxylamine → H2O + Nicotinamide adenine dinucleotide + Ammonium in the cytosol. Hydroxylamine reductase (EC 1.7.99.1), encoded by WP_073073084.1.
Subsystem: Nitrite metabolism

- Potassium [cytosol] + H+ [extracellular space] → H+ [cytosol] + Potassium [extracellular space]. Potassium transport out via proton antiport, encoded by WP_073071092.1 or WP_073071095.1 or WP_073073146.1.
Subsystem: Channel-type facilitator

- H2O + Laminaribiose → 2 D-Glucose in the cytosol. Laminaribiase, no gene assigned.
Subsystem: Laminarine Metabolism

- H2O + Maltose → 2 D-Glucose in the cytosol. Alpha glucosidase (EC 3.2.1.20), encoded by WP_073073576.1.
- Maltose + Phosphate → D-Glucose + Beta D Glucose 1 phosphate in the cytosol. Maltose phosphorylase (EC 2.4.1.8), encoded by WP_073073299.1.
Subsystem: Starch and sucrose metabolism

- H+ + Nicotinamide adenine dinucleotide phosphate - reduced + 0.5 O2 → H2O + Nicotinamide adenine dinucleotide phosphate in the cytosol. Mehler reaction (EC 1.6.3.2), encoded by WP_073072930.1.
Subsystem: Photosynthesis

- H+ + 5,10-Methylenetetrahydrofolate + 2 Nicotinamide adenine dinucleotide - reduced + Ferredoxin (oxidized form 4:2) ⇌ 5-Methyltetrahydrofolate + 2 Nicotinamide adenine dinucleotide + Ferredoxin (reduced form 4:2) in the cytosol. 5,10-methylenetetrahydrofolate reductase (Ferredoxin) Electron bifurcating, no gene assigned.
Subsystem: Wood Ljungadhl Pathway

- H+ + Nicotinate + 5-Phospho-alpha-D-ribose 1-diphosphate → Nicotinate D-ribonucleotide + Diphosphate in the cytosol. NAPRTase (EC 2.4.2.11), encoded by WP_073072734.1.
Subsystem: Nicotinate and nicotinamide metabolism

- ATP + IDP → ADP + ITP in the cytosol. Nucleoside diphosphate kinase  ATPIDP (EC 2.7.4.6), encoded by WP_073073741.1.
Subsystem: Purine metabolism

- ATP + H2O → ADP + H+ + Phosphate in the cytosol. Nucleoside-triphosphatase (ATP) (EC 3.6.4.9), encoded by WP_073071344.1 or WP_073072201.1 or WP_073072225.1 or WP_073073987.1.
- ATP + H2O → ADP + H+ + Phosphate in the cytosol. ATP maintenance requirement (EC 3.6.1.15, 3.6.1.3, 3.6.1.5), spontaneous (no gene).
Subsystem: Biomass and maintenance functions

- 5 H+ + Nitrite + 2 Ferredoxin (reduced form 4:2) → H2O + 2 Ferredoxin (oxidized form 4:2) + Hydroxylamine in the cytosol. Nitrite Reductase (hydroxylamine forming), no gene assigned.
Subsystem: Nitrate Reduction Pathway

- 4-Methyl-2-oxopentanoate + Coenzyme A + Nicotinamide adenine dinucleotide → CO2 + Nicotinamide adenine dinucleotide - reduced + Isovaleryl-CoA in the cytosol. 2-oxoisovalerate dehydrogenase (acylating; 4-methyl-2-oxopentaoate) (EC 1.2.1.25), no gene assigned.
Subsystem: Valine, leucine and isoleucine degradation

- H+ + Pyruvate + Lipoamide → CO2 + S-Acetyldihydrolipoamide in the cytosol. Pyruvate dehydrogenase (lipoamide) (EC 1.2.4.1), encoded by WP_073072309.1.
- Coenzyme A + S-Acetyldihydrolipoamide ⇌ Acetyl-CoA + Dihydrolipoamide in the cytosol. Pyruvate dehydrogenase (dihydrolipoamide) reversible (EC 2.3.1.12), no gene assigned.
Subsystem: Gluconeogenesis

- Nicotinamide adenine dinucleotide + Dihydrolipoamide → H+ + Nicotinamide adenine dinucleotide - reduced + Lipoamide in the cytosol. Pyruvate dehydrogenase (dihydrolipoamide dehydrogenase) reversible (EC 1.8.1.4), encoded by WP_073072309.1.
Subsystem: TCA cycle

- Beta D glucose 6 phosphate ⇌ Beta D Glucose 1 phosphate in the cytosol. B phosphoglucomutase (EC 5.4.2.6), encoded by WP_073073301.1.
Subsystem: Carbohydrates and related molecules

- H2O + Diphosphate → H+ + 2 Phosphate in the cytosol. Inorganic diphosphatase (EC 3.6.1.1), encoded by WP_073071371.1.
- ATP + Oxaloacetate → ADP + CO2 + Phosphoenolpyruvate in the cytosol. Phosphoenolpyruvate carboxykinase (EC 4.1.1.49), encoded by WP_073073992.1.
Subsystem: Anaplerotic Reactions

- 2 Hydrogen peroxide + Pyridoxamine → 2 H2O + Ammonium + 0.5 O2 + Pyridoxal in the cytosol. Pyridoxal oxidase (EC 1.4.3.5), no gene assigned.
Subsystem: Pyridoxine Metabolism

- H2O + Raffinose → D-Fructose + Melibiose in the cytosol. Raffinose hydrolyzing enzyme (EC 3.2.1.26), no gene assigned.
Subsystem: Raffinose Metabolism

- D-Fructose 6-phosphate + UDPglucose → H+ + Sucrose 6-phosphate + UDP in the cytosol. Sucrose phosphate synthase (EC 2.4.1.14), encoded by WP_073071708.1.
Subsystem: Glycogen and sucrose metabolism

- Pyruvate + L-Serine ⇌ L-Alanine + Hydroxypyruvate in the cytosol. Serine-pyruvate aminotransferase (EC 2.6.1.51), encoded by WP_073072349.1.
Subsystem: Alanine, aspartate and glutamate metabolism

- ATP [cytosol] + H2O [cytosol] + Succinate [extracellular space] → ADP [cytosol] + H+ [cytosol] + Phosphate [cytosol] + Succinate [cytosol]. Succinate transport via ABC system, encoded by WP_073073711.1.
Subsystem: SUCC transport

- DTDP-L-rhamnose + Nicotinamide adenine dinucleotide phosphate ⇌ DTDP-4-dehydro-6-deoxy-L-mannose + H+ + Nicotinamide adenine dinucleotide phosphate - reduced in the cytosol. DTDP-4-dehydrorhamnose reductase (EC 1.1.1.133), encoded by WP_073071834.1.
Subsystem: Lipopolysaccharide biosynthesis

- H2O + UDP-N-acetyl-D-glucosamine → N-Acetyl-D-mannosamine + H+ + UDP in the cytosol. UDP-N-acetyl-D-glucosamine 2-epimerase (Hydrolysis) (EC 5.1.3.7), encoded by WP_073071915.1 or WP_073073284.1.
Subsystem: Aminosugar metabolism